Organism: Brassica oleracea

Inferred computationally, by protein orthology, from the curated rice pathway; names of forms and residue numbers follow that pathway's proteins.

Steps:

(1) Aromatic-L-amino-acid decarboxylase
Inputs: L-Trp
Outputs: CO2 + tryptamine
Compartment: cytosol
Catalysed by: Homologues of Tryptophan decarboxylase (LOC_OS07G25590.1), aromatic-L-amino-acid decarboxylase activity (EC 4.1.1.28)
Where:
  L-Trp = L-tryptophan zwitterion
  Homologues of Tryptophan decarboxylase (LOC_OS07G25590.1) = any of LOC106306863, LOC106301496, LOC106315996, Bo7g003620, Bo8g102400
Leads on, in another pathway, to: Strictosidine synthase; tryptamine+H2O+O2->ammonia+indole acetaldehyde+H2O2; tryptamine+O2+NADPH->N-hydroxyl-tryptamine+H2O+NADP+

Genes (5): Bo7g003620, Bo8g102400, LOC106301496, LOC106306863, LOC106315996

Name of the pathway: Hydroxycinnamic acid serotonin amides biosynthesis
Plant Reactome R-BOL-1119344; GO: obsolete serotonin biosynthetic process from L-tryptophan (GO:0006587)

Parent pathway: Secondary metabolism